Organism: Actinomadura macrotermitis. Proteins placed by automatic annotation (unreviewed entries).

Member: glutathione gamma-glutamate hydrolase (EC 3.4.19.13); gamma-glutamyltransferase (EC 2.3.2.2). Genes: ggt (ACRB68_06320, A0A7K0BN55)
  glutathione + H2O = L-cysteinylglycine + L-glutamate [RHEA:28807]
  an S-substituted glutathione + H2O = an S-substituted L-cysteinylglycine + L-glutamate [RHEA:59468]
  an N-terminal (5-L-glutamyl)-[peptide] + an alpha-amino acid = 5-L-glutamyl amino acid + an N-terminal L-alpha-aminoacyl-[peptide] [RHEA:23904]

Pathway: glutathione metabolism (sulfur metabolism) in Actinomadura macrotermitis.
